Organism: Brassica oleracea
Source: PlantRegMap
Method: promoter motif matches that lie in conserved elements or pass the FunTFBS conservation filter

Targets with a functional binding site (FunTFBS) (19):
LOC106292945, LOC106301184, LOC106301492, LOC106303572, LOC106304219, LOC106304279, LOC106308062, LOC106309036, LOC106309597, LOC106312027, LOC106315697, LOC106319934, LOC106320322, LOC106325433, LOC106326785, LOC106331614, LOC106332203, LOC106337071, LOC106341235

Targets with a motif in a conserved element (99):
LOC106317123 LOC106300707 LOC106301166 LOC106334571 LOC106316373 LOC106293872 LOC106311238 LOC106300841 LOC106316984 LOC106327801 LOC106339305 LOC106336467 LOC106294132 LOC106328069 LOC106311706 LOC106307038 LOC106292465 LOC106331624 LOC106298474 LOC106331604 LOC106335333 LOC106311344 LOC106315417 LOC106292339 LOC106294236
LOC106303597 LOC106316987 LOC106305698 LOC106322561 LOC106331881 LOC106312705 LOC106342226 LOC106343925 LOC106338791 LOC106318624 LOC106341194 LOC106308232 LOC106318950 LOC106316775 LOC106312288 LOC106339212 LOC106329109 LOC106293007 LOC106337906 LOC106342595 LOC106309844 LOC106298874 LOC106336017 LOC106298492 LOC106328190
LOC106326281 LOC106333785 LOC106337148 LOC106334736 LOC106297804 LOC106342730 LOC106311480 LOC106297788 LOC106338100 LOC106327881 LOC106335852 LOC106295669 LOC106320054 LOC106293390 LOC106295502 LOC106330233 LOC106337874 LOC106331165 LOC106303863 LOC106323645 LOC106316652 LOC106300549 LOC106297097 LOC106317662 LOC106296455
LOC106330150 LOC106307144 LOC106299408 LOC106319787 LOC106340539 LOC106311664 LOC106326067 LOC106292529 LOC106332239 LOC106299939 LOC106326729 LOC106340736 LOC106312515 LOC106326985 LOC106342594 LOC106319108 LOC106307461 LOC106324794 LOC106296511 LOC106296275 LOC106292916 LOC106304972 LOC106318287 LOC106313735

Regulon: LOC106311043 targets
Product: transcriptional activator Myb-like
